Protein modification > glycosylation > N-linked glycosylation > complex N-glycan maturation > class-II glucosidase II heterodimer
Sorghum bicolor, MapMan bin assignment (PLAZA 5.0)

Identifier: 18.1.1.6.2
Parent bin: Protein modification > glycosylation > N-linked glycosylation > complex N-glycan maturation
Child terms with annotated genes: Protein modification > glycosylation > N-linked glycosylation > complex N-glycan maturation > class-II glucosidase II heterodimer > subunit alpha (1); Protein modification > glycosylation > N-linked glycosylation > complex N-glycan maturation > class-II glucosidase II heterodimer > subunit beta (1)

Protein modification > glycosylation > N-linked glycosylation > complex N-glycan maturation > class-II glucosidase II heterodimer > subunit alpha (1):
- LOC8056883 (probable glucan 1,3-alpha-glucosidase)

Protein modification > glycosylation > N-linked glycosylation > complex N-glycan maturation > class-II glucosidase II heterodimer > subunit beta (1):
- LOC110433931 (glucosidase 2 subunit beta)
